# Propanoate metabolism - Thermococcus sp. 2319x1
KEGG pathway thv00640
Organism: Thermococcus sp. 2319x1 (Prokaryotes > Archaea > Methanobacteriota > Thermococcus)
Projected from a reference pathway through KEGG orthologs, so not all of it need apply to this organism.
Class: Metabolism > Carbohydrate metabolism

Propanoyl-CoA metabolism, propanoyl-CoA => succinyl-CoA (module M00741, partly present)
1) Propanoyl-CoA => (S)-Methylmalonyl-CoA. Reaction R01859. No gene is listed for this step.
2) (S)-Methylmalonyl-CoA <=> (R)-Methylmalonyl-CoA. (R)-Methylmalonyl-CoA <=> (S)-Methylmalonyl-CoA (R02765, EC 5.1.99.1). Catalysed by methylmalonyl-CoA/ethylmalonyl-CoA epimerase: ADU37_CDS15420.
3) (R)-Methylmalonyl-CoA <=> Succinyl-CoA (R00833, EC 5.4.99.2). Catalysed by methylmalonyl-CoA mutase, N-terminal domain: ADU37_CDS12380; methylmalonyl-CoA mutase, C-terminal domain: ADU37_CDS15400.

Further reactions
Propanoate <=> Propanoyl-CoA. ATP + Propanoate + CoA <=> ADP + Orthophosphate + Propanoyl-CoA (R00920, EC 6.2.1.13). Catalysed by acetate---CoA ligase (ADP-forming) subunit alpha: ADU37_CDS00650, ADU37_CDS01460, ADU37_CDS04700, ADU37_CDS20990; acetate---CoA ligase (ADP-forming) subunit beta: ADU37_CDS01450, ADU37_CDS12720.
Propanoyl-CoA => 2-Oxobutanoate. 2 Oxidized ferredoxin + 2-Oxobutanoate + CoA <=> 2 Reduced ferredoxin + Propanoyl-CoA + CO2 + 2 H+ (R01199, EC 1.2.7.1). Catalysed by pyruvate ferredoxin oxidoreductase alpha subunit: ADU37_CDS14420; pyruvate ferredoxin oxidoreductase beta subunit: ADU37_CDS14410; pyruvate ferredoxin oxidoreductase delta subunit: ADU37_CDS14430; 2-oxoisovalerate/pyruvate ferredoxin oxidoreductase gamma subunit: ADU37_CDS14470.
beta-Alanine <=> 3-Oxopropanoate. beta-Alanine + 2-Oxoglutarate <=> 3-Oxopropanoate + L-Glutamate (R00908, EC 2.6.1.19). Catalysed by 4-aminobutyrate aminotransferase: ADU37_CDS08510, ADU37_CDS13120, ADU37_CDS21500.
